Phenylacetate degradation in Modestobacter caceresii

Class: Aromatic compound metabolism. Proteins placed by automatic annotation (unreviewed entries).

Member: phenylacetate--CoA ligase (EC 6.2.1.30). Genes: IN07_15305 (A0A098Y7Z0)
  2-phenylacetate + ATP + CoA = phenylacetyl-CoA + AMP + diphosphate [RHEA:20956]
